Type V secretion system in Oscillatoria nigro-viridis PCC 7112

Genome GCF_000317475.1 (Cyanobacteriota); 2 of 4 orthologous groups present.

- FhaC, Two-partner (type Vb) secretion system  protein, HlyB/FhaC/ShlB/HecB family (COG2831): OSC7112_RS07990 (WP_015175436.1, 647 aa), OSC7112_RS09570 (WP_015175710.1, 719 aa), OSC7112_RS12555 (WP_041622503.1, 140 aa), OSC7112_RS27505 (WP_015178955.1, 720 aa)
- TamB, Autotransporter translocation and assembly protein TamB (COG2911): OSC7112_RS03590 (WP_015174624.1, 2223 aa)
Not found in this genome: Hia (COG5295), EstA (COG5571)
